Organism: Capsicum annuum
Source: MapMan bin assignment (PLAZA 5.0)

Genes assigned to this bin (1):
- CAN.G61.21

MapMan bin: Cell cycle organisation > mitosis and meiosis > sister chromatid separation > meiosis II spindle orientation > regulatory protein (PS1)
Identifier: 13.3.4.6.2
Parent bin: Cell cycle organisation > mitosis and meiosis > sister chromatid separation > meiosis II spindle orientation
